Pathway: Aminoacyl-tRNA biosynthesis - Lacinutrix sp. Bg11-31
KEGG pathway laci00970
Organism: Lacinutrix sp. Bg11-31 (Prokaryotes > Bacteria > Bacteroidota > Lacinutrix)
Genes are placed on KEGG's reference pathway by orthology. The organism may not use every step.
Class: Genetic Information Processing > Translation

Reactions
* L-Tyrosine => L-Tyrosyl-tRNA(Tyr). ATP + L-Tyrosine + tRNA(Tyr) <=> AMP + Diphosphate + L-Tyrosyl-tRNA(Tyr) (R02918, EC 6.1.1.1). Catalysed by tyrosyl-tRNA synthetase: CW733_10940.
* L-Alanine => L-Alanyl-tRNA. ATP + L-Alanine + tRNA(Ala) <=> AMP + Diphosphate + L-Alanyl-tRNA (R03038, EC 6.1.1.7). Catalysed by alanyl-tRNA synthetase: CW733_15320.
* L-Arginine => L-Arginyl-tRNA(Arg). ATP + L-Arginine + tRNA(Arg) <=> AMP + Diphosphate + L-Arginyl-tRNA(Arg) (R03646, EC 6.1.1.19). Catalysed by arginyl-tRNA synthetase: CW733_08475.
* L-Asparagine => L-Asparaginyl-tRNA(Asn). ATP + L-Asparagine + tRNA(Asn) <=> AMP + Diphosphate + L-Asparaginyl-tRNA(Asn) (R03648, EC 6.1.1.22). Catalysed by asparaginyl-tRNA synthetase: CW733_14340.
* L-Cysteine => L-Cysteinyl-tRNA(Cys). ATP + L-Cysteine + tRNA(Cys) <=> AMP + Diphosphate + L-Cysteinyl-tRNA(Cys) (R03650, EC 6.1.1.16). Catalysed by cysteinyl-tRNA synthetase: CW733_09080.
* L-Glutamine => Glutaminyl-tRNA. ATP + L-Glutamine + tRNA(Gln) <=> AMP + Diphosphate + Glutaminyl-tRNA (R03652, EC 6.1.1.18). Catalysed by glutaminyl-tRNA synthetase: CW733_12950.
* Glycine => Glycyl-tRNA(Gly). ATP + Glycine + tRNA(Gly) <=> AMP + Diphosphate + Glycyl-tRNA(Gly) (R03654, EC 6.1.1.14). Catalysed by glycyl-tRNA synthetase: CW733_11650.
* L-Histidine => L-Histidyl-tRNA(His). ATP + L-Histidine + tRNA(His) <=> AMP + Diphosphate + L-Histidyl-tRNA(His) (R03655, EC 6.1.1.21). Catalysed by histidyl-tRNA synthetase: CW733_02515.
* L-Isoleucine => L-Isoleucyl-tRNA(Ile). ATP + L-Isoleucine + tRNA(Ile) <=> AMP + Diphosphate + L-Isoleucyl-tRNA(Ile) (R03656, EC 6.1.1.5). Catalysed by isoleucyl-tRNA synthetase: CW733_13670.
* L-Leucine => L-Leucyl-tRNA. ATP + L-Leucine + tRNA(Leu) <=> AMP + Diphosphate + L-Leucyl-tRNA (R03657, EC 6.1.1.4). Catalysed by leucyl-tRNA synthetase: CW733_14070.
* L-Lysine => L-Lysyl-tRNA. ATP + L-Lysine + tRNA(Lys) <=> AMP + Diphosphate + L-Lysyl-tRNA (R03658, EC 6.1.1.6). Catalysed by lysyl-tRNA synthetase, class II: lysS (CW733_16260).
* L-Methionine => L-Methionyl-tRNA. ATP + L-Methionine + tRNA(Met) <=> AMP + Diphosphate + L-Methionyl-tRNA (R03659, EC 6.1.1.10). Catalysed by methionyl-tRNA synthetase: CW733_13890.
* L-Methionyl-tRNA + 10-Formyltetrahydrofolate <=> Tetrahydrofolate + N-Formylmethionyl-tRNA (R03940, EC 2.1.2.9). Catalysed by methionyl-tRNA formyltransferase: CW733_02565.
* L-Phenylalanine => L-Phenylalanyl-tRNA(Phe). ATP + L-Phenylalanine + tRNA(Phe) <=> AMP + Diphosphate + L-Phenylalanyl-tRNA(Phe) (R03660, EC 6.1.1.20). Catalysed by phenylalanyl-tRNA synthetase alpha chain: CW733_13385; phenylalanyl-tRNA synthetase beta chain: CW733_06860.
* L-Proline => L-Prolyl-tRNA(Pro). ATP + L-Proline + tRNA(Pro) <=> AMP + Diphosphate + L-Prolyl-tRNA(Pro) (R03661, EC 6.1.1.15). Catalysed by prolyl-tRNA synthetase: CW733_08880.
* L-Serine => L-Seryl-tRNA(Ser). ATP + L-Serine + tRNA(Ser) <=> AMP + Diphosphate + L-Seryl-tRNA(Ser) (R03662, EC 6.1.1.11). Catalysed by seryl-tRNA synthetase: CW733_11335.
* L-Threonine => L-Threonyl-tRNA(Thr). ATP + L-Threonine + tRNA(Thr) <=> AMP + Diphosphate + L-Threonyl-tRNA(Thr) (R03663, EC 6.1.1.3). Catalysed by threonyl-tRNA synthetase: CW733_07490.
* L-Tryptophan => L-Tryptophanyl-tRNA(Trp). ATP + L-Tryptophan + tRNA(Trp) <=> AMP + Diphosphate + L-Tryptophanyl-tRNA(Trp) (R03664, EC 6.1.1.2). Catalysed by tryptophanyl-tRNA synthetase: trpS (CW733_11995).
* L-Valine => L-Valyl-tRNA(Val). ATP + L-Valine + tRNA(Val) <=> AMP + Diphosphate + L-Valyl-tRNA(Val) (R03665, EC 6.1.1.9). Catalysed by valyl-tRNA synthetase: CW733_09720.
* L-Aspartate => L-Aspartyl-tRNA(Asp). tRNA(Asp) + L-Aspartate + ATP <=> L-Aspartyl-tRNA(Asp) + Diphosphate + AMP (R05577, EC 6.1.1.12). Catalysed by aspartyl-tRNA synthetase: CW733_11140.
* L-Glutamate => L-Glutamyl-tRNA(Glu). tRNA(Glu) + L-Glutamate + ATP <=> L-Glutamyl-tRNA(Glu) + Diphosphate + AMP (R05578, EC 6.1.1.17). Catalysed by glutamyl-tRNA synthetase: CW733_12910.
* L-Serine => L-Seryl-tRNA(Sec). ATP + L-Serine + tRNA(Sec) <=> AMP + Diphosphate + L-Seryl-tRNA(Sec) (R08218, EC 6.1.1.11). Catalysed by seryl-tRNA synthetase: CW733_11335.

Other genes on the map
* CW733_07475: tRNA-Ala [K14218]
* CW733_16360: tRNA-Ala [K14218]
* CW733_05215: tRNA-Arg [K14219]
* CW733_09045: tRNA-Arg [K14219]
* CW733_09845: tRNA-Arg [K14219]
* CW733_12525: tRNA-Asn [K14220]
* CW733_10815: tRNA-Asp [K14221]
* CW733_12960: tRNA-Cys [K14222]
* CW733_14495: tRNA-Gln [K14223]
* CW733_08885: tRNA-Glu [K14224]
* CW733_01205: tRNA-Gly [K14225]
* CW733_14890: tRNA-Gly [K14225]
* CW733_15650: tRNA-Gly [K14225]
* CW733_02670: tRNA-His [K14226]
* CW733_07480: tRNA-Ile [K14227]
* CW733_16355: tRNA-Ile [K14227]
* CW733_07605: tRNA-Leu [K14228]
* CW733_10480: tRNA-Leu [K14228]
* CW733_11300: tRNA-Leu [K14228]
* CW733_14895: tRNA-Leu [K14228]
* CW733_07595: tRNA-Lys [K14229]
* CW733_07600: tRNA-Lys [K14229]
* CW733_02540: tRNA-Met [K14230]
* CW733_13120: tRNA-Met [K14230]
* CW733_16090: tRNA-Met [K14230]
* CW733_10040: tRNA-Phe [K14231]
* CW733_01690: tRNA-Pro [K14232]
* CW733_05220: tRNA-Pro [K14232]
* CW733_03195: tRNA-Ser [K14233]
* CW733_05225: tRNA-Ser [K14233]
* CW733_01195: tRNA-Thr [K14234]
* CW733_01210: tRNA-Thr [K14234]
* CW733_01310: tRNA-Thr [K14234]
* CW733_01220: tRNA-Trp [K14235]
* CW733_01200: tRNA-Tyr [K14236]
* CW733_15710: tRNA-Tyr [K14236]
* CW733_00070: tRNA-Val [K14237]
